Organism: Rattus norvegicus (translated from human by orthology)
Modification: phosphorylation
Evidence: text mining, prediction, high-throughput screens or automatic expansion of pathway diagrams; not curated as such by hand; the effect may be indirect

Proteins and sites reported downstream:
Tp53: Ser15 [REACH; PMID 26471002]

Upstream protein: Setdb1